Tropheryma whipplei TW08/27
===========================

Carbohydrate-active enzymes of this genome, by CAZy family (locus or protein name [GenBank protein]).
Taxonomy ID: 218496
Lineage: cellular organisms; Bacteria; Bacillati; Actinomycetota; Actinomycetes; Micrococcales; Tropherymataceae; Tropheryma; Tropheryma whipplei
Glycoside Hydrolases (GH) in 1 proteins; GlycosylTransferases (GT) in 13 proteins; Carbohydrate Esterases (CE) in 1 proteins

GHnc
  TW325 [CAD66998.1]
GT2
  TW040 [CAD66730.1]
  TW777 [CAD67436.1]
  TW042 [CAD66732.1]
  TW037 [CAD66727.1]
GT4
  TW807 [CAD67466.1]
  TW460 [CAD67128.1]
GT28
  TW542 (MurG) [CAD67208.1]
GT39
  TW132 [CAD66812.1]
GT51
  TW722 [CAD67381.1]
GT119
  TW543 (FtsW) [CAD67209.1]
  TW786 [CAD67445.1]
GTnc
  TW135 (fragment) [CAD66815.1]
  TW612 [CAD67276.1]
CE14
  TW808 [CAD67467.1]